One subsystem of KBase model GCF_000023725.1, a genome-scale metabolic model of Flavobacteriaceae bacterium 3519-10: 15 reactions and 12 genes.
The model file names no subsystems; reactions are grouped by the subsystem or pathway that their identifiers have in BiGG, VMH, KEGG or MetaCyc, so a group may be only a fragment of its pathway.

- NADH + H+ + Dihydrobiopterin <-> NAD + Tetrahydrobiopterin in the cytosol. 5,6,7,8-tetrahydrobiopterin:NAD+ oxidoreductase (EC 1.5.1.34, 1.6.99.7), encoded by FIC_RS04970 and FIC_RS11645. KEGG R01793.
- NADPH + H+ + Dihydrobiopterin <-> NADP + Tetrahydrobiopterin in the cytosol. 5,6,7,8-tetrahydrobiopterin:NADP+ oxidoreductase (EC 1.5.1.34), encoded by FIC_RS04970 and FIC_RS11645. KEGG R01794.
- L-Glutamine + Chorismate <-> L-Glutamate + ADC in the cytosol. chorismate:L-glutamine aminotransferase (EC 2.6.1.85), encoded by FIC_RS07455 or FIC_RS07455 or FIC_RS12265. KEGG R01716.
- ATP + L-Glutamate + Dihydropteroate -> ADP + Phosphate + H+ + Dihydrofolate in the cytosol. 7,8-dihydropteroate:L-glutamate ligase (ADP-forming) (EC 6.3.2.12, 6.3.2.17), encoded by FIC_RS00205. KEGG R02237.
- ATP + L-Glutamate + Tetrahydrofolate -> ADP + Phosphate + H+ + THF-L-glutamate in the cytosol. Tetrahydrofolate:L-glutamate gamma-ligase (ADP-forming) (EC 6.3.2.17), encoded by FIC_RS00205. KEGG R00942.
- ADC -> Pyruvate + H+ + ABEE in the cytosol. 4-amino-4-deoxychorismate pyruvate-lyase (EC 4.1.3.38), encoded by FIC_RS12260 and FIC_RS03515. KEGG R05553.
- ABEE + 2-Amino-4-hydroxy-6-hydroxymethyl-7-8-dihydropteridinediphosphate -> PPi + H+ + Dihydropteroate in the cytosol. 2-amino-4-hydroxy-6-hydroxymethyl-7,8-dihydropteridine-diphosphate:4-aminobenzoate 2-amino-4-hydroxydihydropteridine-6-methenyltransferase (EC 2.5.1.15), encoded by FIC_RS07265. KEGG R03067.
- ABEE + 6-hydroxymethyl dihydropterin <-> H2O + Dihydropteroate in the cytosol. 2-amino-4-hydroxy-6-hydroxymethyl-7,8-dihydropteridine:4-aminobenzoate 2-amino-4-hydroxydihydropteridine-6-methenyltransferase (EC 2.5.1.15), encoded by FIC_RS07265. KEGG R03066.
- H2O + GTP -> Formamidopyrimidine nucleoside triphosphate in the cytosol. GTP 8,9-hydrolase (EC 3.5.4.16), encoded by FIC_RS01915. KEGG R00428.
- H2O + Formamidopyrimidine nucleoside triphosphate <-> Formate + H+ + 2,5-Diaminopyrimidine nucleoside triphosphate in the cytosol. formamidopyrimidine nucleoside triphosphate amidohydrolase (EC 3.5.4.16), encoded by FIC_RS01915. KEGG R05046.
- 2,5-Diaminopyrimidine nucleoside triphosphate <-> 2,5-Diamino-6-(5'-triphosphoryl-3',4'-trihydroxy-2'-oxopentyl)- amino-4-oxopyrimidine in the cytosol. 2,5-Diaminopyrimidine nucleoside triphosphate mutase (EC 3.5.4.16), encoded by FIC_RS01915. KEGG R05048.
- 2,5-Diamino-6-(5'-triphosphoryl-3',4'-trihydroxy-2'-oxopentyl)- amino-4-oxopyrimidine -> H2O + 7,8-Dihydroneopterin 3'-triphosphate in the cytosol. 2-Amino-4-hydroxy-6-(erythro-1,2,3-trihydroxypropyl) dihydropteridine triphosphate hydrolase (EC 3.5.4.16), encoded by FIC_RS01915. KEGG R04639.
- 3 H2O + 7,8-Dihydroneopterin 3'-triphosphate -> 3 Phosphate + 3 H+ + Dihydroneopterin in the cytosol. 2-Amino-4-hydroxy-6-(erythro-1,2,3-trihydroxypropyl) dihydropteridine triphosphate phosphohydrolase (alkaline optimum) (EC 3.1.3.1), encoded by FIC_RS10330. KEGG R04620.
- Dihydroneopterin <-> Glycolaldehyde + 6-hydroxymethyl dihydropterin in the cytosol. 2-amino-4-hydroxy-6-(D-erythro-1,2,3-trihydroxypropyl)-7,8-dihydropteridine glycolaldehyde-lyase (EC 4.1.2.25), encoded by FIC_RS01480. KEGG R03504.
- ATP + 6-hydroxymethyl dihydropterin <-> AMP + H+ + 2-Amino-4-hydroxy-6-hydroxymethyl-7-8-dihydropteridinediphosphate in the cytosol. ATP:2-amino-4-hydroxy-6-hydroxymethyl-7,8-dihydropteridine 6'-pyrophosphotransferase (EC 2.7.6.3), encoded by FIC_RS10725. KEGG R03503.

Subsystem: Folate biosynthesis